EMBL GEMs Solemya elarraichensis gill symbiont: Membrane Lipid Metabolism
Organism: Solemya elarraichensis gill symbiont
28 reactions and 12 genes.
The model file names no subsystems; reactions are grouped by the subsystem or pathway that their identifiers have in BiGG, VMH, KEGG or MetaCyc, so a group may be only a fragment of its pathway.

reaction | equation | compartment | EC | gene rule | PMID
Acetyl-CoA carboxylase | Acetyl-CoA + ATP + Bicarbonate => ADP + H+ + Malonyl-CoA + Phosphate | cytosol | 6.4.1.2 | WP_078485602.1 and WP_078485603.1 and WP_078486239.1 and WP_078486876.1 | -
Malonyl-CoA-ACP transacylase | Acyl carrier protein + Malonyl-CoA <=> CoA + Malonyl-[acyl-carrier protein] | cytosol | 2.3.1.86 | WP_078485540.1 | -
Fatty acid biosynthesis (n-C12:0) | Acetoacetyl-ACP + 14 H+ + 4 Malonyl-[acyl-carrier protein] + 10 NADPH => 4 Acyl carrier protein + 4 CO2 + Dodecanoyl-ACP (n-C12:0ACP) + 5 H2O + 10 NADP+ | cytosol | - | WP_078486234.1 and WP_078487801.1 and WP_078487876.1 and WP_078487879.1 | -
Acetyl-CoA ACP transacylase | Acyl carrier protein + Acetyl-CoA <=> Acetyl-ACP + CoA | cytosol | 2.3.1.86 | WP_078487874.1 or (WP_078487874.1 and WP_078487875.1) | -
Beta-ketoacyl-ACP synthase | Acetyl-ACP + H+ + Malonyl-[acyl-carrier protein] => Acyl carrier protein + Acetoacetyl-ACP + CO2 | cytosol | 2.3.1.86 | WP_078487876.1 | -
Fatty acid biosynthesis (n-C14:0) | Acetoacetyl-ACP + 17 H+ + 5 Malonyl-[acyl-carrier protein] + 12 NADPH => 5 Acyl carrier protein + 5 CO2 + 6 H2O + Myristoyl-ACP (n-C14:0ACP) + 12 NADP+ | cytosol | - | WP_078486234.1 and WP_078487801.1 and WP_078487876.1 and WP_078487879.1 | -
Fatty acid biosynthesis (n-C16:0) | Acetoacetyl-ACP + 20 H+ + 6 Malonyl-[acyl-carrier protein] + 14 NADPH => 6 Acyl carrier protein + 6 CO2 + 7 H2O + 14 NADP+ + Palmitoyl-ACP (n-C16:0ACP) | cytosol | - | WP_078486234.1 and WP_078487801.1 and WP_078487876.1 and WP_078487879.1 | -
3-hydroxy-myristoyl-ACP synthesis | Dodecanoyl-ACP (n-C12:0ACP) + 2 H+ + Malonyl-[acyl-carrier protein] + NADPH => (R)-3-Hydroxytetradecanoyl-[acyl-carrier protein] + Acyl carrier protein + CO2 + NADP+ | cytosol | - | WP_078487876.1 and WP_078487879.1 | -
Beta-ketoacyl-ACP synthase (2) | Acetyl-CoA + H+ + Malonyl-[acyl-carrier protein] => Acetoacetyl-ACP + CO2 + CoA | cytosol | 2.3.1.180 | WP_078487874.1 | -
Acyl-CoA dehydrogenase (tetradecanoyl-CoA) | FAD + Tetradecanoyl-CoA (n-C14:0CoA) <=> FADH2 + Trans-Tetradec-2-enoyl-CoA | cytosol | 1.3.99.3 | - | -
3-cis-2-trans-enoyl-CoA isomerase | Tetradecenoyl-CoA (n-C14:1CoA) <=> Trans-Tetradec-2-enoyl-CoA | cytosol | 5.3.3.8 | WP_078486751.1 | -
3-hydroxyacyl-CoA dehydratase (3-hydroxytetradecanoyl-CoA) | (S)-3-Hydroxytetradecanoyl-CoA <=> H2O + Trans-Tetradec-2-enoyl-CoA | cytosol | 4.2.1.74 | - | -
Acyl-CoA dehydrogenase (hexadecanoyl-CoA) | FAD + Palmitoyl-CoA (n-C16:0CoA) <=> FADH2 + Trans-Hexadec-2-enoyl-CoA | cytosol | 1.3.99.3 | - | -
3-cis-2-trans-enoyl-CoA isomerase | Hexadecenoyl-CoA (n-C16:1CoA) <=> Trans-Hexadec-2-enoyl-CoA | cytosol | 5.3.3.8 | WP_078486751.1 | -
3-cis-2-trans-enoyl-CoA isomerase | Octadecenoyl-CoA (n-C18:1CoA) <=> Trans-Octadec-2-enoyl-CoA | cytosol | 5.3.3.8 | WP_078486751.1 | -
3-hydroxyacyl-CoA dehydrogenase (3-oxotetradecanoyl-CoA) | (S)-3-Hydroxytetradecanoyl-CoA + NAD+ => 3-Oxotetradecanoyl-CoA + H+ + NADH | cytosol | 1.1.1.35 | WP_078486751.1 | -
3-hydroxyacyl-CoA dehydrogenase (acetoacetyl-CoA) | Acetoacetyl-CoA + H+ + NADH <=> (S)-3-Hydroxybutanoyl-CoA + NAD+ | cytosol | 1.1.1.35 | - | -
3-hydroxyacyl-CoA dehydrogenase (acetoacetyl-CoA) | (S)-3-Hydroxybutanoyl-CoA + NAD+ => Acetoacetyl-CoA + H+ + NADH | cytosol | 1.1.1.35 | WP_078486751.1 | -
3-hydroxyacyl-CoA dehydrogenase (3-oxooctanoyl-CoA) | 3-Oxooctanoyl-CoA + H+ + NADH <=> (S)-3-Hydroxyoctanoyl-CoA + NAD+ | cytosol | 1.1.1.35 | - | -
3-hydroxyacyl-CoA dehydrogenase (3-oxooctanoyl-CoA) | (S)-3-Hydroxyoctanoyl-CoA + NAD+ => 3-Oxooctanoyl-CoA + H+ + NADH | cytosol | 1.1.1.35 | WP_078486751.1 | -
3-hydroxyacyl-CoA dehydrogenase (3-oxodecanoyl-CoA) | 3-Oxodecanoyl-CoA + H+ + NADH <=> (S)-3-Hydroxydecanoyl-CoA + NAD+ | cytosol | 1.1.1.35 | - | -
3-hydroxyacyl-CoA dehydrogenase (3-oxodecanoyl-CoA) | (S)-3-Hydroxydecanoyl-CoA + NAD+ => 3-Oxodecanoyl-CoA + H+ + NADH | cytosol | 1.1.1.35 | WP_078486751.1 | -
3-hydroxyacyl-CoA dehydrogenase (3-oxododecanoyl-CoA) | 3-Oxododecanoyl-CoA + H+ + NADH <=> (S)-3-Hydroxydodecanoyl-CoA + NAD+ | cytosol | 1.1.1.35 | - | -
3-hydroxyacyl-CoA dehydrogenase (3-oxododecanoyl-CoA) | (S)-3-Hydroxydodecanoyl-CoA + NAD+ => 3-Oxododecanoyl-CoA + H+ + NADH | cytosol | 1.1.1.35 | WP_078486751.1 | -
3-hydroxyacyl-CoA dehydrogenase (3-oxohexadecanoyl-CoA) | 3-Oxohexadecanoyl-CoA + H+ + NADH <=> (S)-3-Hydroxyhexadecanoyl-CoA + NAD+ | cytosol | 1.1.1.35 | - | -
3-hydroxyacyl-CoA dehydrogenase (3-oxohexadecanoyl-CoA) | (S)-3-Hydroxyhexadecanoyl-CoA + NAD+ => 3-Oxohexadecanoyl-CoA + H+ + NADH | cytosol | 1.1.1.35 | WP_078486751.1 | -
3-hydroxyacyl-CoA dehydrogenase (3-oxooctadecanoyl-CoA), peroxisomal | 3-Oxooctadecanoyl-CoA + H+ + NADH <=> (S)-3-Hydroxyoctadecanoyl-CoA + NAD+ | cytosol | 1.1.1.35 | - | -
3-hydroxyacyl-CoA dehydrogenase (3-oxooctadecanoyl-CoA) | (S)-3-Hydroxyoctadecanoyl-CoA + NAD+ => 3-Oxooctadecanoyl-CoA + H+ + NADH | cytosol | 1.1.1.35 | WP_078486751.1 | -

Genes: WP_078485602.1, WP_078485603.1, WP_078486239.1, WP_078486876.1, WP_078487874.1, WP_078487875.1, WP_078486234.1, WP_078487801.1, WP_078487876.1, WP_078487879.1, WP_078486751.1, WP_078485540.1